Protein lipoylation via endogenous pathway in Thiohalocapsa marina

Class: Protein modification. Proteins placed by automatic annotation (unreviewed entries).

Sub-pathway: protein N(6)-(lipoyl)lysine from octanoyl-[acyl-carrier-protein]
Step 1 of 2: lipoyl(octanoyl) transferase (EC 2.3.1.181). Genes: lipB (F2Q65_02345, A0A5M8FUC1)
  octanoyl-[ACP] + L-lysyl-[protein] = N(6)-octanoyl-L-lysyl-[protein] + holo-[ACP] + H(+) [RHEA:17665]
Step 2 of 2: lipoyl synthase (EC 2.8.1.8). Genes: lipA (F2Q65_15900, A0A5M8FJR6)
  [[Fe-S] cluster scaffold protein carrying a second [4Fe-4S](2+) cluster] + N(6)-octanoyl-L-lysyl-[protein] + 2 oxidized [2Fe-2S]-[ferredoxin] + 2 S-adenosyl-L-methionine + 4 H(+) = [[Fe-S] cluster scaffold protein] + N(6)-[(R)-dihydrolipoyl]-L-lysyl-[protein] + 4 Fe(3+) + 2 hydrogen sulfide + 2 5'-deoxyadenosine + 2 L-methionine + 2 reduced [2Fe-2S]-[ferredoxin] [RHEA:16585]
